Organism: Mus musculus
Source: Rat Genome Database disease ontology annotations
Evidence codes: ISO sequence orthology

Genes annotated directly (2):
- Cdc73 (cell division cycle 73, Paf1/RNA polymerase II complex component): ISO from CTD; ISO from OMIM; ISO from ClinVar PMID:12434154
- Men1 (multiple endocrine neoplasia 1): ISO from CTD; ISO from ClinVar PMID:15254225

Disease: Hyperparathyroidism 1
Identifier: DOID:9006675
Synonyms: familial parathyroid adenoma; HRPT1
Parent terms: is a Familial Isolated Hyperparathyroidism
